MapMan bin: Cell wall organisation > hemicellulose > xylan > biosynthesis > glucuronosyltransferase activities > glucuronoxylan glucuronosyltransferase (IRX7)
Species: Manihot esculenta
Database: MapMan bin assignment (MapMan store resource 540)
Identifier: 21.2.2.1.2.2
Parent bin: Cell wall organisation > hemicellulose > xylan > biosynthesis > glucuronosyltransferase activities

Genes assigned to this bin (2):
- LOC110612817 (probable glucuronoxylan glucuronosyltransferase IRX7)
- LOC110626943 (probable glucuronoxylan glucuronosyltransferase IRX7)
